# Coenzyme metabolism > chlorophyll metabolism > chlorophyll homeostasis

Organism: Calamus simplicifolius
Source: MapMan bin assignment (PLAZA 5.0)

Coenzyme metabolism > chlorophyll metabolism > chlorophyll homeostasis > regulatory factor (BCM) (2):
CALSI_Maker00042941, CALSI_Maker00040850

Identifier: 7.13.3
Parent bin: Coenzyme metabolism > chlorophyll metabolism
Child terms with annotated genes: Coenzyme metabolism > chlorophyll metabolism > chlorophyll homeostasis > regulatory factor (BCM) (2)
